EMBL GEMs Xylophilus ampelinus CCH5 B3: Nitrogen metabolism
Organism: Xylophilus ampelinus CCH5 B3
7 reactions and 10 genes.
The model file names no subsystems; reactions are grouped by the subsystem or pathway that their identifiers have in BiGG, VMH, KEGG or MetaCyc, so a group may be only a fragment of its pathway.

reaction | equation | compartment | EC | gene rule | PMID
ALLTN: Allantoinase | Allantoin + H2O → Allantoate + H+ | cytosol | 3.5.2.5 | WP_066113140.1 or WP_066115791.1 or WP_066121966.1 | -
CYNTAH: Cyanate aminohydrolase | Cyanate + 3 H+ + Bicarbonate → 2 CO2 + Ammonium | cytosol | 4.2.1.104 | WP_066114001.1 | -
GLYCL_2: GLYCL 2 | CO2 + 5,10-Methylenetetrahydrofolate + NADH + Ammonium → Glycine + NAD+ + 5,6,7,8-Tetrahydrofolate | cytosol | 2.1.2.10 | WP_066124038.1 | -
NODOx: Nitric oxide dioxygenase | NADH + 2 Nitric oxide + 2 O2 → H+ + NAD+ + 2 Nitrate | cytosol | 1.14.12.17 | WP_066114583.1 or WP_066118554.1 or WP_066123064.1 | -
NAR_syn: Ferredoxin-nitrate reductase | 2 H+ + Nitrate + 2 Reduced ferredoxin → H2O + Nitrite + 2 Oxidized ferredoxin | cytosol | 1.7.7.2 | WP_066118558.1 | -
NODOy: Nitric oxide dioxygenase | NADPH + 2 Nitric oxide + 2 O2 → H+ + NADP+ + 2 Nitrate | cytosol | 1.14.12.17 | WP_066114583.1 or WP_066118554.1 or WP_066123064.1 | -
UGLYCH: Ureidoglycolate hydrolase | 2 H+ + H2O + (-)-Ureidoglycolate → CO2 + Glyoxylate + 2 Ammonium | cytosol | 3.5.3.19 | WP_066123246.1 | -